GMP biosynthesis in Odoribacter splanchnicus DSM 20712

Class: Purine metabolism. Proteins placed by automatic annotation (unreviewed entries).

Sub-pathway: GMP from XMP (L-Gln route)
Step 1 of 1: GMP synthase (glutamine-hydrolyzing) (EC 6.3.5.2). Genes: guaA (Odosp_0601, F9Z6P7)
  XMP + L-glutamine + ATP + H2O = GMP + L-glutamate + AMP + diphosphate + 2 H(+) [RHEA:11680]
